# Vesicle trafficking > anterograde trafficking > Coat protein II (COPII) coatomer machinery > coat protein complex > Sec23/24 cargo adaptor subcomplex > component Sec24

Organism: Cucumis sativus
Source: MapMan bin assignment (MapMan store resource 536)

Genes assigned to this bin (2):
- csav3_1g037990
- csav3_2g012310

Identifier: 22.1.1.1.3.2
Parent bin: Vesicle trafficking > anterograde trafficking > Coat protein II (COPII) coatomer machinery > coat protein complex > Sec23/24 cargo adaptor subcomplex
